L-methionine biosynthesis via de novo pathway in Candidatus Acidianus copahuensis

Class: Amino-acid biosynthesis. Proteins placed by automatic annotation (unreviewed entries).

Sub-pathway: L-homoserine from L-aspartate
Step 1 of 3: aspartate kinase (EC 2.7.2.4). Genes: CM19_05515 (A0A031LPC5)
  L-aspartate + ATP = 4-phospho-L-aspartate + ADP [RHEA:23776]

Not placed at a step:
Other members. Genes: CM19_07750 (A0A031LLD4)
